# Ascorbate and aldarate metabolism - Rahnella victoriana
KEGG pathway rvc00053
Organism: Rahnella victoriana (Prokaryotes > Bacteria > Enterobacteria > Rahnella)
Genes are placed on KEGG's reference pathway by orthology. The organism may not use every step.
Class: Metabolism > Carbohydrate metabolism

## Ascorbate degradation, ascorbate => D-xylulose-5P (module M00550, complete in this genome)
1) Ascorbate => L-Ascorbate 6-phosphate. Protein N(pi)-phospho-L-histidine + Ascorbate <=> Protein histidine + L-Ascorbate 6-phosphate (R07671, EC 2.7.1.194). Catalysed by ascorbate PTS system EIIA or EIIAB component: ulaC (J9880_08855), J9880_14055; ascorbate PTS system EIIB component: ulaB (J9880_08850), J9880_14060; ascorbate PTS system EIIC component: ulaA (J9880_08845), J9880_14065.
2) L-Ascorbate 6-phosphate => 3-Dehydro-L-gulonate 6-phosphate. L-Ascorbate 6-phosphate + H2O <=> 3-Dehydro-L-gulonate 6-phosphate (R07677, EC 3.1.1.-). Catalysed by L-ascorbate 6-phosphate lactonase: ulaG (J9880_08840).
3) 3-Dehydro-L-gulonate 6-phosphate => L-Xylulose 5-phosphate. 3-Dehydro-L-gulonate 6-phosphate + H+ <=> L-Xylulose 5-phosphate + CO2 (R07125, EC 4.1.1.85). Catalysed by 3-dehydro-L-gulonate-6-phosphate decarboxylase: J9880_08860.
4) L-Xylulose 5-phosphate => L-Ribulose 5-phosphate. L-Ribulose 5-phosphate <=> L-Xylulose 5-phosphate (R03244, EC 5.1.3.22). Catalysed by L-ribulose-5-phosphate 3-epimerase: J9880_08865.
5) L-Ribulose 5-phosphate <=> D-Xylulose 5-phosphate (R05850, EC 5.1.3.4). Catalysed by L-ribulose-5-phosphate 4-epimerase: J9880_08870, araD (J9880_19945).

## UDP-GlcA/GalA biosynthesis, UDP-Glc => UDP-GlcA => UDP-GalA (module M00999, complete in this genome)
1) UDP-glucose => UDP-glucuronate. UDP-glucose + H2O + 2 NAD+ <=> UDP-glucuronate + 2 NADH + 2 H+ (R00286, EC 1.1.1.22). Catalysed by UDPglucose 6-dehydrogenase: J9880_20200.
2) UDP-glucuronate <=> UDP-D-galacturonate (R01385, EC 5.1.3.6). Catalysed by UDP-glucuronate 4-epimerase: J9880_20195.

## Further reactions
D-Glucarate <=> 5-Dehydro-4-deoxy-D-glucarate. D-Glucarate <=> 5-Dehydro-4-deoxy-D-glucarate + H2O (R02752, EC 4.2.1.40). Catalysed by glucarate dehydratase: gudD (J9880_03730).
5-Dehydro-4-deoxy-D-glucarate <=> 2-Hydroxy-3-oxopropanoate + Pyruvate. 5-Dehydro-4-deoxy-D-glucarate <=> Pyruvate + 2-Hydroxy-3-oxopropanoate (R02754, EC 4.1.2.20). Catalysed by 2-dehydro-3-deoxyglucarate aldolase: garL (J9880_10815).
2-Hydroxy-3-oxopropanoate + Pyruvate <=> 2-Dehydro-3-deoxy-D-glucarate (R03277, EC 4.1.2.20). Catalysed by 2-dehydro-3-deoxyglucarate aldolase: garL.
D-Glucarate <=> 2-Dehydro-3-deoxy-D-glucarate. D-Glucarate <=> 2-Dehydro-3-deoxy-D-glucarate + H2O (R08056, EC 4.2.1.40). Catalysed by glucarate dehydratase: gudD.
2-Dehydro-3-deoxy-L-arabinonate <=> 2,5-Dioxopentanoate. 2-Dehydro-3-deoxy-L-arabinonate <=> 2,5-Dioxopentanoate + H2O (R02278, EC 4.2.1.43). Catalysed by 2-keto-3-deoxy-L-arabinonate dehydratase: J9880_24230.
D-Galactarate <=> 5-Dehydro-4-deoxy-D-glucarate. D-Galactarate <=> 5-Dehydro-4-deoxy-D-glucarate + H2O (R05608, EC 4.2.1.42). Catalysed by galactarate dehydratase: garD (J9880_10805).

## Modules complete in this genome
Ascorbate degradation, ascorbate => D-xylulose-5P (M00550)
UDP-GlcA/GalA biosynthesis, UDP-Glc => UDP-GlcA => UDP-GalA (M00999)
